# Photosynthesis > photophosphorylation > photosystem II > photosynthetic acclimation > acclimation factor activities > acclimation factor (MPH2)

Organism: Marchantia polymorpha
Source: MapMan bin assignment (MapMan store resource 538)

Genes assigned to this bin (2):
- mapoly0522s0001
- mapoly0099s0035

Identifier: 1.1.1.5.5.1
Parent bin: Photosynthesis > photophosphorylation > photosystem II > photosynthetic acclimation > acclimation factor activities
